Organism: Yersinia pestis CO92, genome GCF_000009065.1 (Gammaproteobacteria); 14 of 15 orthologous groups of one pathway present.

- AccA, Acetyl-CoA carboxylase alpha subunit (COG0825; EC 6.4.1.2): YPO_RS06245 (WP_002212147.1, 319 aa)
- AccB, Biotin carboxyl carrier protein (COG0511): YPO_RS12245 (WP_002215881.1, 333 aa), YPO_RS19295 (WP_002210070.1, 154 aa)
- AccC, Biotin carboxylase (COG0439; EC 6.3.4.14): YPO_RS19290 (WP_002210069.1, 449 aa), YPO_RS21220 (WP_002209580.1, 414 aa)
- AccD, Acetyl-CoA carboxylase beta subunit (COG0777; EC 6.4.1.2): YPO_RS14835 (WP_002209729.1, 304 aa)
- FabD, Malonyl CoA-acyl carrier protein transacylase (COG0331; EC 2.3.1.39): YPO_RS08305 (WP_002213016.1, 282 aa), YPO_RS08985 (WP_002210934.1, 309 aa)
- FabH, 3-oxoacyl-[acyl-carrier-protein] synthase III (COG0332; EC 2.3.1.41;EC 2.3.1.180): YPO_RS08980 (WP_002210933.1, 316 aa), YPO_RS21835 (WP_002214339.1, 169 aa), YPO_RS21840 (WP_002214337.1, 176 aa)
- FabG, 3-oxoacyl-[acyl-carrier-protein] reductase (COG1028; EC 1.1.1.100): YPO_RS05125 (WP_002209883.1, 251 aa), YPO_RS07420 (WP_002208810.1, 271 aa), YPO_RS08250 (WP_002213038.1, 248 aa), YPO_RS08270 (WP_002213030.1, 245 aa), YPO_RS08290 (WP_002213024.1, 262 aa), YPO_RS08815 (WP_002216393.1, 246 aa), YPO_RS08990 (WP_002210935.1, 244 aa), YPO_RS09595 (WP_002210830.1, 253 aa), YPO_RS10035 (WP_002211122.1, 688 aa), YPO_RS10535 (WP_002212777.1, 3163 aa), YPO_RS12075 (WP_002210625.1, 253 aa), YPO_RS13675 (WP_002210264.1, 254 aa), YPO_RS16920 (WP_002208677.1, 226 aa), YPO_RS17710 (WP_002209404.1, 256 aa)
- FabA, 3-hydroxymyristoyl/3-hydroxydecanoyl-[acyl carrier protein] dehydratase (COG0764; EC 4.2.1.59): YPO_RS06220 (WP_002212142.1, 181 aa), YPO_RS08145 (WP_002220006.1, 172 aa), YPO_RS08260 (WP_002213034.1, 174 aa)
- FabB, 3-oxoacyl-[acyl-carrier-protein] synthase (COG0304; EC 2.3.1.41): YPO_RS08265 (WP_002213032.1, 427 aa), YPO_RS09000 (WP_002213079.1, 413 aa), YPO_RS14780 (WP_002209717.1, 407 aa)
- PaaJ, Acetyl-CoA acetyltransferase (COG0183; EC 2.3.1.9): YPO_RS14725 (WP_002209704.1, 436 aa), YPO_RS19915 (WP_002211545.1, 387 aa)
- FadB, 3-hydroxyacyl-CoA dehydrogenase (COG1250; EC 1.1.1.35): YPO_RS14730 (WP_002209705.1, 774 aa), YPO_RS19910 (WP_002211546.1, 729 aa)
- CaiD, Enoyl-CoA hydratase/carnithine racemase (COG1024; EC 4.2.1.17;EC 4.2.1.149): YPO_RS08280 (WP_002213026.1, 239 aa), YPO_RS08285 (WP_002213025.1, 250 aa), YPO_RS14730 (WP_002209705.1, 774 aa), YPO_RS19910 (WP_002211546.1, 729 aa)
- CaiA, Acyl-CoA dehydrogenase (COG1960; EC 1.3.99.-): YPO_RS02915 (WP_002353634.1, 543 aa), YPO_RS17130 (WP_002214691.1, 815 aa)
- AcpP, Acyl carrier protein (COG0236): YPO_RS08300 (WP_002213017.1, 82 aa), YPO_RS10535 (WP_002212777.1, 3163 aa)
Not found in this genome: FabI (COG0623)

Pathway or system: Fatty acids biosynthesis.
